Cysteine and methionine metabolism in Terribacillus saccharophilus
Subsystem of KBase model GCF_000725365.1, a genome-scale metabolic model of Terribacillus saccharophilus. It holds 18 reactions and 18 genes.
The model file names no subsystems; reactions are grouped by the subsystem or pathway that their identifiers have in BiGG, VMH, KEGG or MetaCyc, so a group may be only a fragment of its pathway.

reaction | equation | compartment | EC | gene rule | PMID
acetyl-CoA:L-serine O-acetyltransferase | Acetyl-CoA + L-Serine → CoA + O-Acetyl-L-serine | cytosol | 2.3.1.30 | cysE | -
O3-acetyl-L-serine:hydrogen-sulfide 2-amino-2-carboxyethyltransferase | H2S + O-Acetyl-L-serine → Acetate + L-Cysteine | cytosol | 2.5.1.47, 2.5.1.65 | cysK | -
O-Acetyl-L-homoserine succinate-lyase (adding cysteine) | L-Cysteine + O-Acetyl-L-homoserine ⇌ Acetate + H+ + Cystathionine | cytosol | 2.5.1.48 | GZ22_RS04040 | -
L-Cysteine hydrogen-sulfide-lyase (deaminating; pyruvate-forming) | H2O + L-Cysteine → NH3 + Pyruvate + H+ + H2S | cytosol | 4.1.99.1, 4.4.1.1, 4.4.1.28 | GZ22_RS04450 or (GZ22_RS16805 and GZ22_RS04045 and GZ22_RS07455) | -
O4-succinyl-L-homoserine:hydrogen sulfide S-(3-amino-3-carboxypropyl)transferase | H2S + O-Succinyl-L-homoserine → Succinate + Homocysteine | cytosol | 2.5.1.-, 2.5.1.48 | GZ22_RS16155 and GZ22_RS00360 | -
5-Methyltetrahydrofolate:L-homocysteine S-methyltransferase | Homocysteine + 5-Methyltetrahydrofolate → L-Methionine + Tetrahydrofolate | cytosol | 2.1.1.13 | - | -
ATP:L-methionine S-adenosyltransferase | H2O + ATP + L-Methionine → Phosphate + PPi + S-Adenosyl-L-methionine + H+ | cytosol | 2.5.1.6 | metK | -
S-Adenosyl-L-methionine:DNA (cytosine-5-)-methyltransferase | S-Adenosyl-L-methionine + DNA cytosine → S-Adenosyl-homocysteine + H+ + DNA 5-methylcytosine | cytosol | 2.1.1.37 | GZ22_RS04435 | -
S-Adenosyl-L-homocysteine homocysteinylribohydrolase | H2O + S-Adenosyl-homocysteine ⇌ Adenine + S-Ribosylhomocysteine | cytosol | 3.2.2.9 | mtnN | -
Methylthioadenosine methylthioribohydrolase | H2O + 5-Methylthioadenosine ⇌ Adenine + 5-Methylthio-D-ribose | cytosol | 3.2.2.16, 3.2.2.9 | mtnN | -
S-adenosyl-L-methionine carboxy-lyase [(5-deoxy-5-adenosyl)(3-aminopropyl)methylsulfonium-forming] | S-Adenosyl-L-methionine + H+ → CO2 + S-Adenosylmethioninamine | cytosol | 4.1.1.50 | speD | -
S-Adenosylmethioninamine:putrescine 3-aminopropyltransferase | Putrescine + S-Adenosylmethioninamine → H+ + 5-Methylthioadenosine + Spermidine | cytosol | 2.5.1.16 | GZ22_RS13765 and speE | -
L-methionine:oxidized-thioredoxin S-oxidoreductase | H2O + L-Methionine + trdox ⇌ L-Methionine S-oxide + trdrd | cytosol | 1.8.4.13, 1.8.4.14 | msrA and msrA and msrA | -
O-acetyl-L-homoserine acetate-lyase (L-homocysteine forming) | H2S2O3 + O-Acetyl-L-homoserine + trdrd → Acetate + H+ + Sulfite + Homocysteine + trdox | cytosol | - | GZ22_RS16155 and GZ22_RS00360 | -
2-keto-4-methylthiobutyrate transamination | L-Glutamate + 4-methylthio 2-oxobutyrate ⇌ 2-Oxoglutarate + L-Methionine | cytosol | 2.6.1.5, 2.6.1.57 | GZ22_RS01450 | -
O-acetyl-L-homoserine:hydrogen sulfide S-(3-amino-3-carboxypropyl)transferase | H2S + O-Acetyl-L-homoserine → Acetate + Homocysteine | cytosol | 2.5.1.49, 4.2.99.10 | GZ22_RS16155 and GZ22_RS00360 | -
O-Succinyl-L-homoserine succinate-lyase (deaminating; 2-oxobutanoate-forming) | H2O + O-Succinyl-L-homoserine → NH3 + Succinate + H+ + 2-Oxobutyrate | cytosol | 2.5.1.48, 4.3.1.- | GZ22_RS04040 | -
Acetyl-CoA:L-homoserine O-acetyltransferase | Acetyl-CoA + L-Homoserine → CoA + O-Acetyl-L-homoserine | cytosol | 2.3.1.31 | metX | -

Genes: cysE, mtnN, cysK, GZ22_RS16155, GZ22_RS00360, GZ22_RS04450, GZ22_RS16805, GZ22_RS04045, GZ22_RS07455, metK, GZ22_RS04040, msrA, metX, GZ22_RS01450, GZ22_RS04435, GZ22_RS13765, speE, speD